Thiamine diphosphate biosynthesis in Tessaracoccus oleiagri

Class: Cofactor biosynthesis. Proteins placed by automatic annotation (unreviewed entries).

Sub-pathway: thiamine diphosphate from thiamine phosphate
Step 1 of 1: thiamine-phosphate kinase (EC 2.7.4.16). Genes: thiL (SAMN04488242_2064, A0A1G9L6H8)
  thiamine phosphate + ATP = thiamine diphosphate + ADP [RHEA:15913]
